EMBL GEMs Lactobacillus silagei JCM 19001 IWT126: Exchange and demand reactions
Organism: Lactobacillus silagei JCM 19001 IWT126
137 reactions.

Boundary reactions, extracellular space, both ways: H2O; 1,3-Propanediol; H+; 2 Hydroxymethyl phenol; 2-Phosphoglycolate; L-Leucine; 4-Aminobenzoate; L-Alanine; Chloride; L-alanine-D-glutamate-meso-2,6-diaminoheptanedioate-D-alanine; Dextrin; L-Arabinose; L Arabinitol; 4-Aminobutanoate; Acetaldehyde; Choline; N-Acetylmuramate; Phosphate; Ammonium; 2-Oxoglutarate; L-Malate; D-Alanyl-D-alanine; D-Alanine; L-Glutamine; Glycine; L-Serine; L-Threonine; L-Arginine; Allantoin; Cys-Gly; N-Acetyl-D-glucosamine(anhydrous)N-Acetylmuramic acid; Fe3+; Arbutin; L-Lysine; Ornithine; L-Aspartate; Potassium; L-Proline; Beta-Alanine; Cellobiose; R R 2 3 Butanediol; Butyrate (n-C4:0); Benzyl alcohol; Benzoate; Calcium; Catechol; Cellulose (n=6 repeating units); Choline sulfate; Magnesium; Mn2+; Co2+; Zinc; Succinate; CO2; Cytosine; Cu2+; Cu+; O2; L-Glutamate; Cytidine; Diacetyl; Dimethyl sulfide; Dimethyl sulfoxide; Deoxyribose; D-Serine; D-Galacturonate; Fe2+; D-Fructose; Fumarate; D-Galactose; Reduced glutathione; D-Gluconate; D Gluconate; D-Glucuronate; D-Glutamate; D-Glyceraldehyde; Glycine betaine; Glycerol; Oxidized glutathione; Hydrogen peroxide; Guanine; Hydrogen sulfide; L-Histidine; 4-Hydroxyphenylacetate; Hydroquinone; Hypoxanthine; L-Isoleucine; Myo-Inositol; Lactose; L-Lactate; Maltoheptaose; D-Mannose 1-phosphate; D-Mannose 6-phosphate; Two linked disacharide pentapeptide murein units (uncrosslinked, middle of chain); Two disacharide linked murein units, pentapeptide crosslinked tetrapeptide (A2pm->D-ala) (middle of chain); Two disacharide linked murein units, pentapeptide corsslinked tripeptide (A2pm->A2pm) (middle of chain); Three linked disacharide pentapeptide murein units (uncrosslinked, middle of chain); Three disacharide linked murein units (pentapeptide crosslinked tetrapeptide (A2pm->D-ala) tetrapeptide corsslinked tetrapeptide (A2pm->D-ala)) (middle of chain); Two disacharide linked murein units, tetrapeptide corsslinked tetrapeptide (A2pm->D-ala) (middle of chain); Three disacharide linked murein units (tetrapeptide crosslinked tetrapeptide (A2pm->D-ala) & tetrapeptide corsslinked tetrapeptide (A2pm->D-ala)) (middle of chain); Two linked disacharide pentapeptide and tetrapeptide murein units (uncrosslinked, middle of chain); Two linked disacharide tetrapeptide murein units (uncrosslinked, middle of chain); Two linked disacharide tetrapeptide and tripeptide murein units (uncrosslinked, middle of chain); Two linked disacharide pentapeptide and tripeptide murein units (uncrosslinked, middle of chain); Melibiose; L-Methionine; L Methionine S oxide; L methionine R oxide; S-Methyl-L-methionine; Undecaprenyl-diphospho-N-acetylmuramoyl-(N-acetylglucosamine)-L-ala-D-glu-meso-2,6-diaminopimeloyl-D-ala-D-ala; Undecaprenyl diphosphate; Methanesulfonate; NMN; Nitrite; Nitrate; Uridine; Phthiocerol dimycocerosate A (Mtb); Putrescine; Urate; L-Valine; Raffinose; Spermidine; Urea; Salicin; Sulfite; L Sorbose; Sulfur; Thiamin; Thymidine; Thiosulfate; Trithionate; Undecaprenyl phosphate; Uracil; Xanthine; D-Xylose.
Boundary reactions, cytosol, leaves the system: 4-hydroxy-5-methyl-3(2H)-furanone; Siroheme.